Organism: Rhodanobacter spathiphylli B39. Proteins placed by automatic annotation (unreviewed entries).

Sub-pathway: 5-aminolevulinate from L-glutamyl-tRNA(Glu)
Step 1 of 2: glutamyl-tRNA reductase (EC 1.2.1.70). Genes: hemA (UU7_07368, I4W2T0)
  (S)-4-amino-5-oxopentanoate + tRNA(Glu) + NADP(+) = L-glutamyl-tRNA(Glu) + NADPH + H(+) [RHEA:12344]
Step 2 of 2: glutamate-1-semialdehyde 2,1-aminomutase (EC 5.4.3.8). Genes: hemL (UU7_06443, I4W385)
  (S)-4-amino-5-oxopentanoate = 5-aminolevulinate [RHEA:14265]

Sub-pathway: coproporphyrinogen-III from 5-aminolevulinate
Step 1 of 4: porphobilinogen synthase (EC 4.2.1.24). Genes: UU7_16462 (I4VQX9)
  2 5-aminolevulinate = porphobilinogen + 2 H2O + H(+) [RHEA:24064]
Step 2 of 4: hydroxymethylbilane synthase (EC 2.5.1.61). Genes: hemC (UU7_15565, I4VUI0)
  4 porphobilinogen + H2O = hydroxymethylbilane + 4 NH4(+) [RHEA:13185]
Step 3 of 4: uroporphyrinogen-III synthase (EC 4.2.1.75). Genes: UU7_06718 (I4W2V5)
  hydroxymethylbilane = uroporphyrinogen III + H2O [RHEA:18965]
Step 4 of 4: uroporphyrinogen decarboxylase (EC 4.1.1.37). Genes: hemE (UU7_15790, I4VSD1)
  uroporphyrinogen III + 4 H(+) = coproporphyrinogen III + 4 CO2 [RHEA:19865]

Sub-pathway: protoporphyrinogen-IX from coproporphyrinogen-III (AdoMet route)
Step 1 of 1: coproporphyrinogen dehydrogenase (EC 1.3.98.3). Genes: UU7_10915 (I4VYU2)
  coproporphyrinogen III + 2 S-adenosyl-L-methionine = protoporphyrinogen IX + 2 5'-deoxyadenosine + 2 L-methionine + 2 CO2 [RHEA:15425]

Sub-pathway: protoporphyrinogen-IX from coproporphyrinogen-III (O2 route)
Step 1 of 1: coproporphyrinogen oxidase (EC 1.3.3.3). Genes: hemF (UU7_07761, I4W2N1)
  coproporphyrinogen III + O2 + 2 H(+) = protoporphyrinogen IX + 2 CO2 + 2 H2O [RHEA:18257]

Sub-pathway: protoporphyrin-IX from protoporphyrinogen-IX
Step 1 of 1. Genes: UU7_00872 (I4W5C8)
  protoporphyrinogen IX + 3 A = protoporphyrin IX + 3 AH2 [RHEA:62000]

Pathway: protoporphyrin-IX biosynthesis (porphyrin-containing compound metabolism) in Rhodanobacter spathiphylli B39.
